DNA replication in Xenorhabdus cabanillasii

Class: Genetic information processing. Proteins placed by automatic annotation (unreviewed entries).

Member: ribonucleoside-diphosphate reductase (EC 1.17.4.1). Genes: BDD26_2585 (A0A3D9UMA2)
  a 2'-deoxyribonucleoside 5'-diphosphate + [thioredoxin]-disulfide + H2O = a ribonucleoside 5'-diphosphate + [thioredoxin]-dithiol [RHEA:23252]
Other members. Genes: BDD26_2586 (A0A3D9UEQ4)
